A KEGG organism pathway
Organism: Pediculus humanus corporis (human body louse) (Eukaryotes > Animals > Insects > other Insecta)
Projected from a reference pathway through KEGG orthologs, so not all of it need apply to this organism.

## Reactions
  OPC8-CoA => trans-2-Enoyl-OPC8-CoA. OPC8-CoA + FAD <=> trans-2-Enoyl-OPC8-CoA + FADH2 (R07888, EC 1.3.3.6). Catalysed by acyl-CoA oxidase: Phum_PHUM617660, Phum_PHUM320080, Phum_PHUM320090.
  OPC6-CoA => trans-2-Enoyl-OPC6-CoA. OPC6-CoA + FAD <=> trans-2-Enoyl-OPC6-CoA + FADH2 (R07892, EC 1.3.3.6). Catalysed by acyl-CoA oxidase: Phum_PHUM617660, Phum_PHUM320080, Phum_PHUM320090.
  OPC4-CoA => trans-2-Enoyl-OPC4-CoA. OPC4-CoA + FAD <=> trans-2-Enoyl-OPC4-CoA + FADH2 (R07896, EC 1.3.3.6). Catalysed by acyl-CoA oxidase: Phum_PHUM617660, Phum_PHUM320080, Phum_PHUM320090.
  Phosphatidylcholine => (9Z,12Z,15Z)-Octadecatrienoic acid. Phosphatidylcholine + H2O <=> 1-Acyl-sn-glycero-3-phosphocholine + (9Z,12Z,15Z)-Octadecatrienoic acid (R07859, EC 3.1.1.4). Catalysed by secretory phospholipase A2: Phum_PHUM494830, Phum_PHUM448360, Phum_PHUM138380; phospholipase B1, membrane-associated: Phum_PHUM596330; calcium-independent phospholipase A2: Phum_PHUM565780.

## Compounds on the reference map, across all species
Phosphatidylcholine; (9S,13S,15Z)-12-Oxophyto-10,15-dienoate; (9Z,15Z)-(13S)-12,13-Epoxyoctadeca-9,11,15-trienoic acid; (9S,13S,15Z)-12-Oxo-10,11-dihydrophyto-15-enoate; 13(S)-HPOT; (9Z,12Z,15Z)-Octadecatrienoic acid; (-)-Jasmonic acid; 3-Hexenol; Methyl jasmonate; Stearidonic acid; Traumatic acid; Traumatin; 3-Hexenal; 12-Oxo-9(Z)-dodecenoic acid; 13(S)-HOT; (+)-7-Isojasmonic acid; (+)-7-Isomethyljasmonate; Etherolenic acid; Colnelenic acid; 9(S)-HPOT; 9-Oxononanoic acid; 3,6-Nonadienal; 9,10-EOT; 10-OPDA; 9(S)-HOT; OPC8-CoA; trans-2-Enoyl-OPC8-CoA; 3-Oxo-OPC8-CoA; OPC6-CoA; trans-2-Enoyl-OPC6-CoA; 3-Oxo-OPC6-CoA; OPC4-CoA; trans-2-Enoyl-OPC4-CoA; 3-Oxo-OPC4-CoA; (+)-7-Isojasmonic acid CoA; 2(R)-HPOT; 2(R)-HOT; Heptadecatrienal; Norlinolenic acid; Volicitin; 17-Hydroxylinolenic acid; (3Z)-Hex-3-en-1-yl acetate; 9-Hydroxy-12-oxo-10(E),15(Z)-octadecadienoic acid; 9-Hydroxy-12-oxo-15(Z)-octadecenoic acid

Name of this pathway: alpha-Linolenic acid metabolism - Pediculus humanus corporis (human body louse)
KEGG pathway phu00592
Class: Metabolism > Lipid metabolism
